Nucleotide Salvage Pathway in Microvirga guangxiensis CGMCC 1 7666
Subsystem of EMBL GEMs Microvirga guangxiensis CGMCC 1 7666, a genome-scale metabolic model of Microvirga guangxiensis CGMCC 1 7666. It holds 93 reactions and 53 genes.
The model file names no subsystems; reactions are grouped by the subsystem or pathway that their identifiers have in BiGG, VMH, KEGG or MetaCyc, so a group may be only a fragment of its pathway.

reaction | equation | compartment | EC | gene rule | PMID
2',3'-cyclic-nucleotide phosphodiesterase (UMP) (periplasm) | 2',3'-Cyclic UMP + H2O -> 3'-UMP + H+ | periplasm | 3.1.4.16 | WP_091131087.1 | -
3'-nucleotidase (UMP) (periplasm) | 3'-UMP + H2O -> Phosphate + Uridine | periplasm | 3.1.3.6 | WP_091131087.1 | -
2',3'-cyclic-nucleotide phosphodiesterase (CMP) (periplasm) | 2',3'-Cyclic CMP + H2O -> 3'-cmp + H+ | periplasm | 3.1.4.16 | WP_091131087.1 | -
3'-nucleotidase (CMP) (periplasm) | 3'-cmp + H2O -> Cytidine + Phosphate | periplasm | 3.1.3.6 | WP_091131087.1 | -
2',3'-cyclic-nucleotide phosphodiesterase (AMP) (periplasm) | 2',3'-Cyclic AMP + H2O -> 3'-AMP + H+ | periplasm | 3.1.4.16 | WP_091131087.1 | -
3'-nucleotidase (AMP) (periplasm) | 3'-AMP + H2O -> Adenosine + Phosphate | periplasm | 3.1.3.6 | WP_091131087.1 | -
2',3'-cyclic-nucleotide phosphodiesterase (GMP) (periplasm) | 2',3'-Cyclic GMP + H2O -> 3'-GMP + H+ | periplasm | 3.1.4.16 | WP_091131087.1 | -
3'-nucleotidase (GMP) (periplasm) | 3'-GMP + H2O -> Guanosine + Phosphate | periplasm | 3.1.3.6 | WP_091131087.1 | -
Adenylate kinase | AMP + ATP <-> 2 ADP | cytosol | 2.7.4.3 | WP_091136322.1 | -
Adentylate kinase (GTP) | AMP + GTP <-> ADP + GDP | cytosol | 2.7.4.4 | WP_091136322.1 | -
Adenylate cyclase | ATP -> CAMP + Diphosphate | cytosol | 4.6.1.1 | WP_091128176.1 or WP_091131563.1 or WP_091133012.1 or WP_091133579.1 or WP_091139435.1 or (WP_091130250.1 and WP_091131563.1) | -
3',5'-cyclic-nucleotide phosphodiesterase | CAMP + H2O -> AMP + H+ | cytosol | 3.1.4.53 | WP_091133663.1 or WP_091134083.1 | -
AMP nucleosidase | AMP + H2O -> Adenine + Alpha-D-Ribose 5-phosphate | cytosol | 3.2.2.4 | WP_091133805.1 | -
Adenine deaminase | Adenine + H+ + H2O -> Hypoxanthine + Ammonium | cytosol | 3.5.4.2 | WP_091138370.1 | -
Hypoxanthine dehydrogenase | H2O + Hypoxanthine + NAD+ -> H+ + NADH + Xanthine | cytosol | 1.17.1.4 | WP_091128267.1 or (WP_091129000.1 and WP_091130063.1) | -
Purine-nucleoside phosphorylase (Xanthosine) | Phosphate + Xanthosine <-> Alpha-D-Ribose 1-phosphate + Xanthine | cytosol | 2.4.2.1 | WP_091138960.1 | -
Purine-nucleoside phosphorylase (Adenosine) | Adenosine + Phosphate <-> Adenine + Alpha-D-Ribose 1-phosphate | cytosol | 2.4.2.1 | WP_091138960.1 | -
Adenine phosphoribosyltransferase | Adenine + 5-Phospho-alpha-D-ribose 1-diphosphate -> AMP + Diphosphate | cytosol | 2.4.2.8 | WP_091138735.1 | -
Purine-nucleoside phosphorylase (Deoxyadenosine) | Deoxyadenosine + Phosphate <-> 2-Deoxy-D-ribose 1-phosphate + Adenine | cytosol | 2.4.2.1 | WP_091138960.1 | -
Deoxyuridine phosphorylase | Deoxyuridine + Phosphate <-> 2-Deoxy-D-ribose 1-phosphate + Uracil | cytosol | 2.4.2.4 | WP_091138960.1 or WP_091138970.1 | -
Purine-nucleoside phosphorylase (Deoxyguanosine) | Deoxyguanosine + Phosphate <-> 2-Deoxy-D-ribose 1-phosphate + Guanine | cytosol | 2.4.2.4 | WP_091138960.1 | -
Purine-nucleoside phosphorylase (Deoxyinosine) | Deoxyinosine + Phosphate <-> 2-Deoxy-D-ribose 1-phosphate + Hypoxanthine | cytosol | 2.4.2.4 | WP_091138960.1 | -
Thymidine phosphorylase | Phosphate + Thymidine <-> 2-Deoxy-D-ribose 1-phosphate + Thymine | cytosol | 2.4.2.4 | WP_091138970.1 | -
Hypoxanthine phosphoribosyltransferase (Hypoxanthine) | Hypoxanthine + 5-Phospho-alpha-D-ribose 1-diphosphate -> IMP + Diphosphate | cytosol | 2.4.2.8 | WP_091131077.1 or WP_091139143.1 | -
5'-nucleotidase (IMP) | H2O + IMP -> Inosine + Phosphate | cytosol | 3.1.3.5 | WP_091130629.1 | -
Purine-nucleoside phosphorylase (Inosine) | Inosine + Phosphate <-> Hypoxanthine + Alpha-D-Ribose 1-phosphate | cytosol | 2.4.2.15 | WP_091138960.1 | -
Purine-nucleoside phosphorylase (Guanosine) | Guanosine + Phosphate <-> Guanine + Alpha-D-Ribose 1-phosphate | cytosol | 2.4.2.15 | WP_091138960.1 | -
Guanine deaminase | Guanine + H+ + H2O -> Ammonium + Xanthine | cytosol | 3.5.4.3 | WP_091128993.1 or WP_091138038.1 | -
Xanthine dehydrogenase | H2O + NAD+ + Xanthine -> H+ + NADH + Urate | cytosol | 1.17.1.4 | WP_091128267.1 or (WP_091129000.1 and WP_091130063.1) | -
Xanthine phosphoribosyltransferase | 5-Phospho-alpha-D-ribose 1-diphosphate + Xanthine -> Diphosphate + Xanthosine 5'-phosphate | cytosol | 2.4.2.8 | WP_091139143.1 | -
5'-nucleotidase (XMP) | H2O + Xanthosine 5'-phosphate -> Phosphate + Xanthosine | cytosol | 3.1.3.5 | WP_091130629.1 or WP_091131087.1 | -
Guanine phosphoribosyltransferase | Guanine + 5-Phospho-alpha-D-ribose 1-diphosphate -> GMP + Diphosphate | cytosol | 2.4.2.8 | WP_091131077.1 or WP_091139143.1 | -
Guanylate kinase (GMP:ATP) | ATP + GMP <-> ADP + GDP | cytosol | 2.7.4.8 | WP_091128442.1 | -
5'-nucleotidase (GMP) | GMP + H2O -> Guanosine + Phosphate | cytosol | 3.1.3.5 | WP_091130629.1 or WP_091131087.1 | -
Uracil phosphoribosyltransferase | 5-Phospho-alpha-D-ribose 1-diphosphate + Uracil -> Diphosphate + UMP | cytosol | 2.4.2.9 | WP_091139039.1 | -
5'-nucleotidase (UMP) | H2O + UMP -> Phosphate + Uridine | cytosol | 3.1.3.5 | WP_091130629.1 or WP_091131087.1 | -
Uridine kinase (GTP:Uridine) | GTP + Uridine -> GDP + H+ + UMP | cytosol | 2.7.1.48 | - | -
UMP kinase | ATP + UMP <-> ADP + UDP | cytosol | 2.7.4.4 | WP_091134871.1 or WP_091138877.1 | -
ATP amine hydrolysis (spontaneous) | ATP + H+ + H2O -> ITP + Ammonium | cytosol | 3.5.4.18 | none (spontaneous) | -
Adentylate kinase (ITP) | AMP + ITP <-> ADP + IDP | cytosol | - | WP_091136322.1 | -
Nucleoside triphosphate pyrophosphorylase (itp) | H2O + ITP -> H+ + IMP + Diphosphate | cytosol | 3.6.1.8 | WP_091131816.1 | -
Cytosine deaminase | Cytosine + H+ + H2O -> Ammonium + Uracil | cytosol | 3.5.4.1 | WP_091135198.1 | -
Cytidylate kinase (CMP) | ATP + CMP <-> ADP + CDP | cytosol | 2.7.4.25 | WP_091138877.1 | -
Nucleoside-diphosphate kinase (ATP:CDP) | ATP + CDP <-> ADP + CTP | cytosol | 2.7.4.6 | WP_091128163.1 or WP_091136322.1 | -
Nucleoside triphosphate pyrophosphorylase (ctp) | CTP + H2O -> CMP + H+ + Diphosphate | cytosol | 3.6.1.8 | WP_091131199.1 or WP_091134767.1 or WP_091135467.1 | -
Ribonucleoside-diphosphate reductase (CDP) | CDP + Reduced thioredoxin -> DCDP + H2O + Oxidized thioredoxin | cytosol | 1.17.4.1 | WP_091132963.1 or WP_091134414.1 or (WP_091136100.1 and WP_091136103.1) | -
Cytidylate kinase (dCMP) | ATP + DCMP <-> ADP + DCDP | cytosol | 2.7.4.25 | WP_091138877.1 | -
Nucleoside-diphosphate kinase (ATP:dCDP) | ATP + DCDP <-> ADP + DCTP | cytosol | 2.7.4.6 | WP_091128163.1 or WP_091136322.1 | -
Nucleoside triphosphate pyrophosphorylase (dctp) | DCTP + H2O -> DCMP + H+ + Diphosphate | cytosol | 3.6.1.65 | WP_091131199.1 or WP_091134767.1 or WP_091135467.1 | -
5'-nucleotidase (dCMP) | DCMP + H2O -> Deoxycytidine + Phosphate | cytosol | 3.1.3.89 | WP_091130629.1 or WP_091131087.1 | -
Deoxycytidine deaminase | Deoxycytidine + H+ + H2O -> Deoxyuridine + Ammonium | cytosol | 3.5.4.5 | WP_091138957.1 | -
Deoxyuridine kinase (ATP:Deoxyuridine) | ATP + Deoxyuridine -> ADP + DUMP + H+ | cytosol | 2.7.1.21 | WP_091130776.1 | -
5'-nucleotidase (dUMP) | DUMP + H2O -> Deoxyuridine + Phosphate | cytosol | 3.1.3.89 | WP_091130629.1 or WP_091131087.1 | -
Thymidylate synthase | DUMP + 5,10-Methylenetetrahydrofolate -> 7,8-Dihydrofolate + DTMP | cytosol | 2.1.1.45 | WP_091133906.1 | -
DTMP kinase | ATP + DTMP <-> ADP + DTDP | cytosol | 2.7.4.9 | WP_091134736.1 | -
Nucleoside-diphosphate kinase (ATP:dTDP) | ATP + DTDP <-> ADP + DTTP | cytosol | 2.7.4.6 | WP_091128163.1 or WP_091136322.1 | -
Nucleoside triphosphate pyrophosphorylase (dttp) | DTTP + H2O -> DTMP + H+ + Diphosphate | cytosol | 3.6.1.19 | WP_091134767.1 | -
5'-nucleotidase (dTMP) | DTMP + H2O -> Phosphate + Thymidine | cytosol | 3.1.3.89 | WP_091130629.1 or WP_091131087.1 | -
Thymidine kinase (ATP:thymidine) | ATP + Thymidine -> ADP + DTMP + H+ | cytosol | 2.7.1.21 | WP_091130776.1 | -
Uridylate kinase (dUMP) | ATP + DUMP <-> ADP + DUDP | cytosol | 2.7.4.9 | WP_091134871.1 | -
Nucleoside-diphosphate kinase (ATP:dUDP) | ATP + DUDP <-> ADP + DUTP | cytosol | 2.7.4.6 | WP_091128163.1 or WP_091136322.1 | -
DUTP diphosphatase | DUTP + H2O -> DUMP + H+ + Diphosphate | cytosol | 3.6.1.23 | WP_091132877.1 | -
Diguanylate cyclase | 2 GTP -> 2 Diphosphate + Cyclic diguanosine monophosphate | cytosol | - | WP_091127834.1 or WP_091132752.1 or WP_091133512.1 or WP_091133663.1 or WP_091134337.1 or WP_091134536.1 or WP_091134661.1 or WP_091135074.1 or WP_091137076.1 | -
GTP amine hydrolysis (spontaneous) | GTP + H+ + H2O -> Ammonium + XTP | cytosol | - | none (spontaneous) | -
Nucleoside triphosphate pyrophosphorylase (xtp) | H2O + XTP -> H+ + Diphosphate + Xanthosine 5'-phosphate | cytosol | 3.6.1.66 | WP_091131816.1 | -
Guanylate cyclase | GTP -> 3',5'-Cyclic GMP + Diphosphate | cytosol | 4.6.1.2 | WP_091131563.1 | -
3',5'-cyclic-nucleotide phosphodiesterase | 3',5'-Cyclic GMP + H2O -> GMP + H+ | cytosol | 3.1.4.35 | WP_091134083.1 | -
Linear diguanylate phosphodiesterase | H2O + 5-Phosphoguanylyl(3->5)guanosine -> 2 GMP + H+ | cytosol | - | - | -
Nucleoside-diphosphate kinase (ATP:GDP) | ATP + GDP <-> ADP + GTP | cytosol | 2.7.4.6 | WP_091128163.1 or WP_091136322.1 | -
Nucleoside-diphosphate kinase (ATP:UDP) | ATP + UDP <-> ADP + UTP | cytosol | 2.7.4.6 | WP_091128163.1 or WP_091136322.1 | -
Nucleoside triphosphate pyrophosphorylase (utp) | H2O + UTP -> H+ + Diphosphate + UMP | cytosol | 3.6.1.8 | WP_091134767.1 | -
Nicotinate-nucleotide adenylyltransferase | ATP + H+ + Nicotinate D-ribonucleotide <-> Deamino-NAD+ + Diphosphate | cytosol | 2.7.7.18 | WP_091133549.1 | -
5'-nucleotidase (CMP) | CMP + H2O -> Cytidine + Phosphate | cytosol | 3.1.3.91 | WP_091130629.1 or WP_091131087.1 | -
Cytidine deaminase | Cytidine + H+ + H2O -> Ammonium + Uridine | cytosol | 3.5.4.5 | WP_091138957.1 | -
5'-nucleotidase (AMP) | AMP + H2O -> Adenosine + Phosphate | cytosol | 3.1.3.5 | WP_091130629.1 or WP_091131087.1 | -
Adenosine kinase | Adenosine + ATP -> ADP + AMP + H+ | cytosol | 2.7.1.74 | WP_091136322.1 | -
Nucleoside triphosphate pyrophosphorylase (gtp) | GTP + H2O -> GMP + H+ + Diphosphate | cytosol | 3.6.1.8 | WP_091131199.1 or WP_091134767.1 | -
Nucleoside triphosphate pyrophosphorylase (atp) | ATP + H2O -> AMP + H+ + Diphosphate | cytosol | 3.6.1.8 | WP_091134767.1 | -
Ribonucleoside-diphosphate reductase (ADP) | ADP + Reduced thioredoxin -> DADP + H2O + Oxidized thioredoxin | cytosol | 1.17.4.1 | WP_091132963.1 or WP_091134414.1 or (WP_091136100.1 and WP_091136103.1) | -
Deoxyadenylate kinase | ATP + DAMP <-> ADP + DADP | cytosol | 2.7.4.3 | WP_091129324.1 or WP_091136322.1 | -
Nucleoside-diphosphate kinase (ATP:dADP) | ATP + DADP <-> ADP + DATP | cytosol | 2.7.4.6 | WP_091128163.1 or WP_091136322.1 | -
DATP amine hydrolysis (spontaneous) | DATP + H+ + H2O -> DITP + Ammonium | cytosol | - | none (spontaneous) | -
Nucleoside triphosphate pyrophosphorylase (ditp) | DITP + H2O -> DIMP + H+ + Diphosphate | cytosol | 3.6.1.66 | WP_091131816.1 | -
5'-nucleotidase (dIMP) | DIMP + H2O -> Deoxyinosine + Phosphate | cytosol | - | WP_091130629.1 | -
Nucleoside triphosphate pyrophosphorylase (datp) | DATP + H2O -> DAMP + H+ + Diphosphate | cytosol | 3.6.1.19 | WP_091134767.1 | -
5'-nucleotidase (dAMP) | DAMP + H2O -> Deoxyadenosine + Phosphate | cytosol | 3.1.3.89 | WP_091130629.1 or WP_091131087.1 | -
Ribonucleoside-diphosphate reductase (GDP) | GDP + Reduced thioredoxin -> DGDP + H2O + Oxidized thioredoxin | cytosol | 1.17.4.1 | WP_091132963.1 or WP_091134414.1 or (WP_091136100.1 and WP_091136103.1) | -
Deoxyguanylate kinase (dGMP:ATP) | ATP + DGMP <-> ADP + DGDP | cytosol | 2.7.4.8 | WP_091128442.1 | -
Nucleoside-diphosphate kinase (ATP:dGDP) | ATP + DGDP <-> ADP + DGTP | cytosol | 2.7.4.6 | WP_091128163.1 or WP_091136322.1 | -
Nucleoside triphosphate pyrophosphorylase (dgtp) | DGTP + H2O -> DGMP + H+ + Diphosphate | cytosol | 3.6.1.19 | WP_091131199.1 or WP_091134767.1 | -
5'-nucleotidase (dGMP) | DGMP + H2O -> Deoxyguanosine + Phosphate | cytosol | 3.1.3.89 | WP_091130629.1 or WP_091131087.1 | -
Nucleoside triphosphate tripolyhydrolase | DGTP + H2O -> Deoxyguanosine + Inorganic triphosphate | cytosol | 3.1.5.1 | WP_091128111.1 | -
Ribonucleoside-diphosphate reductase (UDP) | Reduced thioredoxin + UDP -> DUDP + H2O + Oxidized thioredoxin | cytosol | 1.17.4.1 | WP_091132963.1 or WP_091134414.1 or (WP_091136100.1 and WP_091136103.1) | -

Genes: WP_091131087.1, WP_091138370.1, WP_091136322.1, WP_091128176.1, WP_091131563.1, WP_091133012.1, WP_091133579.1, WP_091139435.1, WP_091130250.1, WP_091138735.1, WP_091133805.1, WP_091135198.1, WP_091138957.1, WP_091138877.1, WP_091129324.1, WP_091128442.1, WP_091127834.1, WP_091132752.1, WP_091133512.1, WP_091133663.1, WP_091134337.1, WP_091134536.1, WP_091134661.1, WP_091135074.1, WP_091137076.1, WP_091134736.1, WP_091130776.1, WP_091138960.1, WP_091138970.1, WP_091132877.1, WP_091128993.1, WP_091138038.1, WP_091131077.1, WP_091139143.1, WP_091128267.1, WP_091129000.1, WP_091130063.1, WP_091128163.1, WP_091133549.1, WP_091130629.1, WP_091131199.1, WP_091134767.1, WP_091131816.1, WP_091135467.1, WP_091128111.1, WP_091134083.1, WP_091132963.1, WP_091134414.1, WP_091136100.1, WP_091136103.1, WP_091133906.1, WP_091134871.1, WP_091139039.1